Organism: Deinococcus marmoris. Proteins placed by automatic annotation (unreviewed entries).

Sub-pathway: L-kynurenine from L-tryptophan
Step 1 of 2: tryptophan 2,3-dioxygenase (EC 1.13.11.11). Genes: kynA (BOO71_0013147, A0A1U7NT14)
  L-tryptophan + O2 = N-formyl-L-kynurenine [RHEA:24536]

Pathway: L-tryptophan degradation via kynurenine pathway (amino-acid degradation) in Deinococcus marmoris.
